Organism: Brassica napus
Source: MapMan bin assignment (PLAZA 5.0)

Component NQO1 (4):
A03p03890, A10p28200, C03p04400, C09p68410

Component NQO2 (4):
A03p30990, A09p02000, C09p02100, C03p37760

Component NQO3 (2):
A04p10660, C04p44380

MapMan bin: Cellular respiration > oxidative phosphorylation > NADH dehydrogenase complex > module N (electron input)
Identifier: 2.4.1.1
Parent bin: Cellular respiration > oxidative phosphorylation > NADH dehydrogenase complex
Child terms with annotated genes: Cellular respiration > oxidative phosphorylation > NADH dehydrogenase complex > module N (electron input) > component NQO1 (4); Cellular respiration > oxidative phosphorylation > NADH dehydrogenase complex > module N (electron input) > component NQO2 (4); Cellular respiration > oxidative phosphorylation > NADH dehydrogenase complex > module N (electron input) > component NQO3 (2)
